RNA polymerase - Chlamydia caviae
KEGG pathway cca03020
Organism: Chlamydia caviae (Prokaryotes > Bacteria > Chlamydiota > Chlamydia)
Genes are placed on KEGG's reference pathway by orthology. The organism may not use every step.
Class: Genetic Information Processing > Transcription

Genes:
  rpoB (CCA_00691): DNA-directed RNA polymerase, beta subunit [K03043; EC 2.7.7.6]
  rpoC (CCA_00690): DNA-directed RNA polymerase, beta` subunit [K03046; EC 2.7.7.6]
  rpoA (CCA_00114): DNA-directed RNA polymerase, alpha subunit [K03040; EC 2.7.7.6]
